A KEGG organism pathway
Organism: Marinobacterium aestuarii (Prokaryotes > Bacteria > other Gammaproteobacteria > Marinobacterium)
The steps and any description are KEGG's general ones. This genome's genes are matched to them by orthology.

[Reaction sequence 1]
1. L-Glutamate => L-Glutamyl-tRNA(Glu). tRNA(Glu) + L-Glutamate + ATP <=> L-Glutamyl-tRNA(Glu) + Diphosphate + AMP (R05578, EC 6.1.1.17). Catalysed by glutamyl-tRNA synthetase: A8C75_08750.
2. L-Glutamyl-tRNA(Glu) => (S)-4-Amino-5-oxopentanoate. L-Glutamyl-tRNA(Glu) + NADPH + H+ <=> (S)-4-Amino-5-oxopentanoate + tRNA(Glu) + NADP+ (R04109, EC 1.2.1.70). Catalysed by glutamyl-tRNA reductase: A8C75_19085.
3. (S)-4-Amino-5-oxopentanoate => 5-Aminolevulinate. 5-Aminolevulinate <=> (S)-4-Amino-5-oxopentanoate (R02272, EC 5.4.3.8). Catalysed by glutamate-1-semialdehyde 2,1-aminomutase: A8C75_22095.
4. 5-Aminolevulinate => Porphobilinogen. 2 5-Aminolevulinate <=> Porphobilinogen + 2 H2O (R00036, EC 4.2.1.24). Catalysed by porphobilinogen synthase: A8C75_00705.
5. Porphobilinogen => Hydroxymethylbilane. 4 Porphobilinogen + H2O <=> Hydroxymethylbilane + 4 Ammonia (R00084, EC 2.5.1.61). Catalysed by hydroxymethylbilane synthase: A8C75_21665.
6. Hydroxymethylbilane => Uroporphyrinogen III. Hydroxymethylbilane <=> Uroporphyrinogen III + H2O (R03165, EC 4.2.1.75). Catalysed by uroporphyrinogen-III synthase: A8C75_21670.
7. Uroporphyrinogen III => Coproporphyrinogen III. Uroporphyrinogen III <=> Coproporphyrinogen III + 4 CO2 (R03197, EC 4.1.1.37). Catalysed by uroporphyrinogen decarboxylase: A8C75_02020.
8. Coproporphyrinogen III => Protoporphyrinogen IX. Coproporphyrinogen III + Oxygen <=> Protoporphyrinogen IX + 2 CO2 + 2 H2O (R03220, EC 1.3.3.3). Catalysed by coproporphyrinogen III oxidase: A8C75_00130.
9. Protoporphyrinogen IX => Protoporphyrin. Protoporphyrinogen IX + 3 Acceptor <=> Protoporphyrin + 3 Reduced acceptor (R12605, EC 1.3.99.-). Catalysed by protoporphyrinogen IX oxidase: A8C75_01890.
10. Protoporphyrin => Heme. Protoporphyrin + Fe2+ <=> Heme + 2 H+ (R00310, EC 4.98.1.1). Catalysed by protoporphyrin/coproporphyrin ferrochelatase: A8C75_16435.

[Reaction sequence 2]
1. Cob(II)yrinate a,c diamide => Adenosyl cobyrinate a,c diamide. 2 ATP + 2 Cob(II)yrinate a,c diamide + [Reduced NADPH---hemoprotein reductase] <=> 2 Triphosphate + 2 Adenosyl cobyrinate a,c diamide + [Oxidized NADPH---hemoprotein reductase] (R12184, EC 2.5.1.17). Catalysed by cob(I)alamin adenosyltransferase: A8C75_05910; cob(I)alamin adenosyltransferase: A8C75_13710.
2. Adenosyl cobyrinate a,c diamide => Adenosyl cobyrinate hexaamide. Adenosyl cobyrinate a,c diamide + 4 L-Glutamine + 4 ATP + 4 H2O <=> Adenosyl cobyrinate hexaamide + 4 L-Glutamate + 4 Orthophosphate + 4 ADP (R05225, EC 6.3.5.10). Catalysed by adenosylcobyric acid synthase: A8C75_13690.
3. Adenosyl cobyrinate hexaamide => Adenosyl cobinamide. ATP + Adenosyl cobyrinate hexaamide + (R)-1-Aminopropan-2-ol <=> ADP + Orthophosphate + Adenosyl cobinamide (R07302, EC 6.3.1.10). Catalysed by cobalamin biosynthesis protein CobC: A8C75_13695; adenosylcobinamide-phosphate synthase: A8C75_13700.
4. Adenosyl cobinamide => Adenosyl cobinamide phosphate. Adenosyl cobinamide + ATP <=> Adenosyl cobinamide phosphate + ADP (R05221, EC 2.7.1.156). Catalysed by adenosylcobinamide kinase / adenosylcobinamide-phosphate guanylyltransferase: A8C75_05890. Alternatively: Adenosyl cobinamide + GTP <=> Adenosyl cobinamide phosphate + GDP (R06558, EC 2.7.1.156). Catalysed by adenosylcobinamide kinase / adenosylcobinamide-phosphate guanylyltransferase: A8C75_05890.
- Alternative to steps 3-4: Adenosyl cobyrinate hexaamide => Adenosyl cobinamide phosphate. Adenosyl cobyrinate hexaamide + D-1-Aminopropan-2-ol O-phosphate + ATP <=> Adenosyl cobinamide phosphate + ADP + Orthophosphate (R06529, EC 6.3.1.10). Catalysed by cobalamin biosynthesis protein CobC: A8C75_13695; adenosylcobinamide-phosphate synthase: A8C75_13700.
5. Adenosyl cobinamide phosphate => Adenosine-GDP-cobinamide. Adenosyl cobinamide phosphate + GTP <=> Adenosine-GDP-cobinamide + Diphosphate (R05222, EC 2.7.7.62). Catalysed by adenosylcobinamide kinase / adenosylcobinamide-phosphate guanylyltransferase: A8C75_05890.
6. New starting compound: Dimethylbenzimidazole => N1-(5-Phospho-alpha-D-ribosyl)-5,6-dimethylbenzimidazole. Nicotinate D-ribonucleotide + Dimethylbenzimidazole <=> Nicotinate + N1-(5-Phospho-alpha-D-ribosyl)-5,6-dimethylbenzimidazole + H+ (R04148, EC 2.4.2.21). Catalysed by nicotinate-nucleotide--dimethylbenzimidazole phosphoribosyltransferase: A8C75_05895.
7. N1-(5-Phospho-alpha-D-ribosyl)-5,6-dimethylbenzimidazole => alpha-Ribazole. N1-(5-Phospho-alpha-D-ribosyl)-5,6-dimethylbenzimidazole + H2O <=> alpha-Ribazole + Orthophosphate (R04594, EC 3.1.3.73). Catalysed by alpha-ribazole phosphatase: A8C75_05900.
8. Adenosine-GDP-cobinamide + alpha-Ribazole => Cobamide coenzyme. Cobamide coenzyme + GMP <=> Adenosine-GDP-cobinamide + alpha-Ribazole (R05223, EC 2.7.8.26). Catalysed by adenosylcobinamide-GDP ribazoletransferase: A8C75_07860.

[Reaction sequence 3]
1. L-Glutamyl-tRNA(Glu) => (S)-4-Amino-5-oxopentanoate. Reaction R04109 (A8C75_19085), as in step 2 of reaction sequence 1.
2. (S)-4-Amino-5-oxopentanoate => 5-Aminolevulinate. Reaction R02272 (A8C75_22095), as in step 3 of reaction sequence 1.
3. 5-Aminolevulinate => Porphobilinogen. Reaction R00036 (A8C75_00705), as in step 4 of reaction sequence 1.
4. Porphobilinogen => Hydroxymethylbilane. Reaction R00084 (A8C75_21665), as in step 5 of reaction sequence 1.
5. Hydroxymethylbilane => Uroporphyrinogen III. Reaction R03165 (A8C75_21670), as in step 6 of reaction sequence 1.
6. Uroporphyrinogen III => Precorrin 2. 2 S-Adenosyl-L-methionine + Uroporphyrinogen III <=> 2 S-Adenosyl-L-homocysteine + Precorrin 2 (R03194, EC 2.1.1.107). Catalysed by uroporphyrin-III C-methyltransferase / precorrin-2 dehydrogenase / sirohydrochlorin ferrochelatase: A8C75_06420; uroporphyrin-III C-methyltransferase: A8C75_21675.
7. Precorrin 2 => Sirohydrochlorin. Precorrin 2 + NAD+ <=> Sirohydrochlorin + NADH + H+ (R03947, EC 1.3.1.76). Catalysed by uroporphyrin-III C-methyltransferase / precorrin-2 dehydrogenase / sirohydrochlorin ferrochelatase: A8C75_06420.
8. Sirohydrochlorin => Siroheme. Siroheme + 2 H+ <=> Fe2+ + Sirohydrochlorin (R02864, EC 4.99.1.4). Catalysed by uroporphyrin-III C-methyltransferase / precorrin-2 dehydrogenase / sirohydrochlorin ferrochelatase: A8C75_06420.

[Further reactions]
- Hydrogenobyrinate a,c diamide => Cob(II)yrinate a,c diamide. Hydrogenobyrinate a,c diamide + Cobalt ion + ATP + H2O <=> Cob(II)yrinate a,c diamide + Orthophosphate + ADP + H+ (R05227, EC 6.6.1.2). Catalysed by cobaltochelatase CobS: A8C75_09050, A8C75_20830; cobaltochelatase CobT: A8C75_20835.
- Coproporphyrin III => Fe-coproporphyrin III. Fe-coproporphyrin III + 2 H+ <=> Coproporphyrin III + Fe2+ (R11329, EC 4.99.1.9). Catalysed by protoporphyrin/coproporphyrin ferrochelatase: A8C75_16435.
- Cob(I)yrinate a,c diamide => Adenosyl cobyrinate a,c diamide. Cob(I)yrinate a,c diamide + ATP <=> Adenosyl cobyrinate a,c diamide + Triphosphate (R05220, EC 2.5.1.17). Catalysed by cob(I)alamin adenosyltransferase: A8C75_05910; cob(I)alamin adenosyltransferase: A8C75_13710.
- Uroporphyrinogen I => Coproporphyrinogen I. Uroporphyrinogen I <=> Coproporphyrinogen I + 4 CO2 (R04972, EC 4.1.1.37). Catalysed by uroporphyrinogen decarboxylase: A8C75_02020.
- Fe2+ => Fe3+. Oxygen + 4 Fe2+ + 4 H+ <=> 4 Fe3+ + 2 H2O (R00078, EC 1.16.3.1). Catalysed by bacterioferritin: A8C75_01155, A8C75_18505, A8C75_18510.
- Heme => Heme O. Heme + H2O + trans,trans-Farnesyl diphosphate <=> Heme O + Diphosphate (R07411, EC 2.5.1.141). Catalysed by heme o synthase: A8C75_20900.
- Heme O => Heme A. Heme O + H2O + 2 Acceptor <=> Heme A + 2 Reduced acceptor (R07412, EC 1.17.99.9). Catalysed by heme a synthase: A8C75_20905.
- Heme => Biliverdin-IX-delta + Fe2+. Heme + 3 Reduced acceptor + 3 Oxygen <=> Biliverdin-IX-delta + CO + Fe2+ + 3 Acceptor + 3 H2O (R11816, EC 1.14.99.58). Catalysed by heme oxygenase (biliverdin-IX-beta and delta-forming): A8C75_16855.
- Heme => Biliverdin-IX-beta + Fe2+. Heme + 3 Reduced acceptor + 3 Oxygen <=> Biliverdin-IX-beta + CO + Fe2+ + 3 Acceptor + 3 H2O (R11817, EC 1.14.99.58). Catalysed by heme oxygenase (biliverdin-IX-beta and delta-forming): A8C75_16855.
- Cob(I)alamin => Cobamide coenzyme. ATP + Cob(I)alamin <=> Triphosphate + Cobamide coenzyme (R01492, EC 2.5.1.17). Catalysed by cob(I)alamin adenosyltransferase: A8C75_05910; cob(I)alamin adenosyltransferase: A8C75_13710.
- Cobinamide => Adenosyl cobinamide. ATP + Cobinamide <=> Triphosphate + Adenosyl cobinamide (R07268, EC 2.5.1.17). Catalysed by cob(I)alamin adenosyltransferase: A8C75_05910; cob(I)alamin adenosyltransferase: A8C75_13710.

[Compounds on the reference map, across all species]
L-Glutamate; Heme; Glycine; L-Threonine; Cobamide coenzyme; 5-Aminolevulinate; Bilirubin; Biliverdin; Cytochrome c; Cob(II)alamin; Siroheme; Cob(I)alamin; Porphobilinogen; Aquacob(III)alamin; Hydroxymethylbilane; Uroporphyrinogen III; Protoporphyrinogen IX; Hemoglobin; Chlorophyllide; Protoporphyrin; Precorrin 2; Uroporphyrin III; 4,5-Dioxopentanoate; Cyanocobalamin; Protochlorophyllide; L-Glutamyl-tRNA(Glu); Transferrin[Fe(II)]2; Dimethylbenzimidazole; Transferrin[Fe(III)]2; (R)-1-Aminopropan-2-ol; Coproporphyrinogen III; Aminoimidazole ribotide; Magnesium protoporphyrin; (S)-4-Amino-5-oxopentanoate; D-1-Aminopropan-2-ol O-phosphate; Magnesium protoporphyrin monomethyl ester; N1-(5-Phospho-alpha-D-ribosyl)-5,6-dimethylbenzimidazole; Chlorophyll a; Chlorophyll b; Uroporphyrinogen I; Uroporphyrin I; Coproporphyrinogen I; Coproporphyrin I; Coproporphyrin III; Precorrin 3A; Cobyrinate; Cobinamide; alpha-Ribazole; Coenzyme F430; Sirohydrochlorin; Apoferritin; Apotransferrin; Oxyhemoglobin; Myoglobin; Cytochrome a; Catalase; Peroxidase; (3Z)-Phycocyanobilin; Bilirubin beta-diglucuronide; L-Urobilinogen; I-Urobilinogen; D-Urobilinogen; L-Urobilin; Urobilin; D-Urobilin; Pheophytin a; Bacteriopheophytin; (3Z)-Phycoerythrobilin; (3Z)-Phytochromobilin; Precorrin 6Y; Precorrin 6X; Hydrogenobyrinate; Precorrin 3B; Precorrin 4; Precorrin 8X; Precorrin 5; Hydrogenobyrinate a,c diamide; Cob(II)yrinate a,c diamide; Cob(I)yrinate a,c diamide; Adenosyl cobyrinate a,c diamide; Adenosyl cobyrinate hexaamide; Adenosyl cobinamide; Adenosyl cobinamide phosphate; Adenosine-GDP-cobinamide; Bacteriochlorophyll a; Bacteriochlorophyll b; Cobalt-sirohydrochlorin; Cobalt-precorrin 4; Cobalt-precorrin 6; Cobalt-dihydro-precorrin 6; Cobalt-precorrin 8; 15,16-Dihydrobiliverdin; 13(1)-Hydroxy-magnesium-protoporphyrin IX 13-monomethyl ester; 13(1)-Oxo-magnesium-protoporphyrin IX 13-monomethyl ester; Divinylprotochlorophyllide; Divinyl chlorophyllide a; Divinylchlorophyll a; Zn-Bacteriochlorophyll a; L-Threonine O-3-phosphate; Fe2+; Fe3+; Heme A; Heme O; Cobalt-precorrin 5A; Cobalt-precorrin 5B; Cobalt-precorrin 7; 7(1)-Hydroxychlorophyllide a; Chlorophyllide b; Cobalt-factor III; Pheophorbide a; Red chlorophyll catabolite; Pyropheophorbide a; Primary fluorescent chlorophyll catabolite; 7(1)-Hydroxychlorophyll a; 3-Vinylbacteriochlorophyllide a; 3-Hydroxyethylbacteriochlorophyllide a; 3-Hydroxyethylchlorophyllide a; Bacteriochlorophyllide a; Bacteriochlorophyllide b; 8-Ethyl-12-methyl-3-vinylbacteriochlorophyllide d; Bacteriochlorophyllide d; Bacteriochlorophyllide c; Bacteriochlorophyll d; Bacteriochlorophyll c; Ferritin; 5-Oxo-delta-bilirubin; Geranylgeranyl bacteriochlorophyllide a; Fe-coproporphyrin III; 8,12-Diethyl-3-vinylbacteriochlorophyllide d; 12-Ethyl-8-propyl-3-vinylbacteriochlorophyllide d; 12-Ethyl-8-isobutyl-3-vinylbacteriochlorophyllide d; 8-Ethyl-12-methylbacteriochlorophyllide d; 8,12-Diethylbacteriochlorophyllide d; 12-Ethyl-8-propylbacteriochlorophyllide d; 12-Ethyl-8-isobutylbacteriochlorophyllide d; Geranylgeranyl bacteriochlorophyllide b; Nickel-sirohydrochlorin; Nickel-sirohydrochlorin a,c-diamide; 15,17(3)-Seco-F430-17(3)-acid; Bacteriochlorophyllide e; Biliverdin-IX-delta; Biliverdin-IX-beta; 5-Hydroxybenzimidazole; 12,18-Didecarboxysiroheme; Dihydro-heme d1; Heme d1; 5-Methoxybenzimidazole; 5-Methoxy-6-methylbenzimidazole

Name of this pathway: Porphyrin metabolism - Marinobacterium aestuarii
KEGG pathway mars00860
Class: Metabolism > Metabolism of cofactors and vitamins

Porphyrins are a group of chemical compounds with the backbone ring structure consisting of four linked pyrrole units. Metal complexes of porphyrins, as well as those of corrinoids with the one-carbon shorter ring structure, play important biological roles. They include iron-containing heme, magnesium-containing chlorophyll, nickel-containing coenzyme F430 and cobalt-containing cobamide (such as vitamin B12 coenzyme) as shown in this map.

[Modules complete in this genome]
- Heme biosynthesis, plants and bacteria, glutamate => heme (M00121)
- Cobalamin biosynthesis, cobyrinate a,c-diamide => cobalamin (M00122)
- Siroheme biosynthesis, glutamyl-tRNA => siroheme (M00846)

[Related pathways]
- Purine metabolism; Alanine, aspartate and glutamate metabolism; Glycine, serine and threonine metabolism; Riboflavin metabolism
